Glycogen biosynthesis in Microbacterium aerolatum

Class: Glycan biosynthesis. Proteins placed by automatic annotation (unreviewed entries).

Member: glucose-1-phosphate adenylyltransferase (EC 2.7.7.27). Genes: glgC (MAE01_11290, A0A511AEY9)
  alpha-D-glucose 1-phosphate + ATP + H(+) = ADP-alpha-D-glucose + diphosphate [RHEA:12120]
Other members. Genes: glgB (MAE01_30170, A0A511ALU3)
